Methylglyoxal Metabolism in Oerskovia turbata NRRL B 8019
Subsystem of EMBL GEMs Oerskovia turbata NRRL B 8019, a genome-scale metabolic model of Oerskovia turbata NRRL B 8019. It holds 5 reactions and 5 genes.
The model file names no subsystems; reactions are grouped by the subsystem or pathway that their identifiers have in BiGG, VMH, KEGG or MetaCyc, so a group may be only a fragment of its pathway.

1. Hydroxyacylglutathione hydrolase, EC 3.1.2.6
   H2O + (R)-S-Lactoylglutathione => Reduced glutathione + H+ + D-Lactate  (cytosol)
   Genes: WP_084690007.1

2. Methylglyoxal synthase, EC 4.2.3.3
   Dihydroxyacetone phosphate => Methylglyoxal + Phosphate  (cytosol)
   Genes: WP_030151162.1 (can also be spontaneous)

3. Aldose reductase (methylglyoxal), EC 1.1.1.-
   H+ + Methylglyoxal + NADPH => Acetol + NADP+  (cytosol)
   Genes: WP_030152392.1 or WP_030152987.1

4. D-Lactaldehyde:NAD+ 1-oxidoreductase, EC 1.1.1.79
   H+ + Methylglyoxal + NADH => D-Lactaldehyde + NAD+  (cytosol)
   Genes: WP_030151792.1

5. L-Lactaldehyde:NADP+ 1-oxidoreductase, EC 1.2.1.49
   H+ + Methylglyoxal + NADPH => L-Lactaldehyde + NADP+  (cytosol)